Proline biosynthesis in Fructobacillus americanaquae KI3 B9

Genome GCF_024029775.1 (Bacilli); 3 of 4 orthologous groups present.

- ProB, Glutamate 5-kinase (COG0263; EC 2.7.2.11): M3M36_RS00565 (WP_252773944.1, 261 aa)
  L-glutamate + ATP = L-glutamyl 5-phosphate + ADP
- ProA, Gamma-glutamyl phosphate reductase (COG0014; EC 1.2.1.41): M3M36_RS00570 (WP_252773945.1, 413 aa)
  L-glutamate 5-semialdehyde + phosphate + NADP(+) = L-glutamyl 5-phosphate + NADPH + H(+)
- ProC, Pyrroline-5-carboxylate reductase (COG0345; EC 1.5.1.2): M3M36_RS00975 (WP_252774012.1, 253 aa)
  (1) L-proline + NAD(+) = (S)-1-pyrroline-5-carboxylate + NADH + 2 H(+). (2) L-proline + NADP(+) = (S)-1-pyrroline-5-carboxylate + NADPH + 2 H(+)
Not found in this genome: OCDMu (COG2423)
